(R)-noradrenaline biosynthesis in Stercorarius parasiticus

Class: Catecholamine biosynthesis. Proteins placed by automatic annotation (unreviewed entries).

Sub-pathway: (R)-noradrenaline from dopamine
Step 1 of 1: dopamine beta-monooxygenase (EC 1.14.17.1). Genes: Dbh (STEPAR_R12992, A0A7K9FK30)
  dopamine + 2 L-ascorbate + O2 = (R)-noradrenaline + 2 monodehydro-L-ascorbate radical + H2O [RHEA:19117]
